# Lysine degradation - Cuculus canorus (common cuckoo)
KEGG pathway cuca00310
Organism: Cuculus canorus (common cuckoo) (Eukaryotes > Animals > Birds > other Neoaves)
Projected from a reference pathway through KEGG orthologs, so not all of it need apply to this organism.
Only part of this genome's gene assignments is listed here.
Class: Metabolism > Amino acid metabolism

## Lysine degradation, lysine => saccharopine => acetoacetyl-CoA (module M00032, partly present)
(1) L-Lysine => N6-(L-1,3-Dicarboxypropyl)-L-lysine. Reaction R00716.
(2) N6-(L-1,3-Dicarboxypropyl)-L-lysine <=> L-2-Aminoadipate 6-semialdehyde. Reaction R02313.
(3) L-2-Aminoadipate 6-semialdehyde => L-2-Aminoadipate. L-2-Aminoadipate 6-semialdehyde + NAD+ + H2O <=> L-2-Aminoadipate + NADH + H+ (R03102, EC 1.2.1.31). Catalysed by aldehyde dehydrogenase family 7 member A1: ALDH7A1 (104056281). Alternatively: L-2-Aminoadipate 6-semialdehyde + NADP+ + H2O <=> L-2-Aminoadipate + NADPH + H+ (R03103, EC 1.2.1.31). Catalysed by aldehyde dehydrogenase family 7 member A1: ALDH7A1.
(4) L-2-Aminoadipate <=> 2-Oxoadipate. L-2-Aminoadipate + 2-Oxoglutarate <=> 2-Oxoadipate + L-Glutamate (R01939, EC 2.6.1.39). Catalysed by kynurenine/2-aminoadipate aminotransferase: AADAT (104058344).
(5) 2-Oxoadipate + Enzyme N6-(lipoyl)lysine => [Dihydrolipoyllysine-residue succinyltransferase] S-glutaryldihydrolipoyllysine. 2-Oxoadipate + Enzyme N6-(lipoyl)lysine <=> [Dihydrolipoyllysine-residue succinyltransferase] S-glutaryldihydrolipoyllysine + CO2 (R01940, EC 1.2.4.-). Catalysed by 2-oxoadipate dehydrogenase E1 component: DHTKD1 (104066476). Alternatively: 2-Oxoadipate + Thiamin diphosphate <=> 4-Carboxy-1-hydroxybutyryl-ThPP + CO2 (R13166, EC 1.2.4.-). Catalysed by 2-oxoadipate dehydrogenase E1 component: DHTKD1. Then: 4-Carboxy-1-hydroxybutyryl-ThPP + Enzyme N6-(lipoyl)lysine <=> [Dihydrolipoyllysine-residue succinyltransferase] S-glutaryldihydrolipoyllysine + Thiamin diphosphate (R13167, EC 1.2.4.-). Catalysed by 2-oxoadipate dehydrogenase E1 component: DHTKD1.
(6) [Dihydrolipoyllysine-residue succinyltransferase] S-glutaryldihydrolipoyllysine => Glutaryl-CoA. Glutaryl-CoA + Enzyme N6-(dihydrolipoyl)lysine <=> CoA + [Dihydrolipoyllysine-residue succinyltransferase] S-glutaryldihydrolipoyllysine (R02571, EC 2.3.1.61). Catalysed by 2-oxoglutarate dehydrogenase E2 component (dihydrolipoamide succinyltransferase): DLST (104061705).
- Alternative to steps 5-6: 2-Oxoadipate => Glutaryl-CoA. 2-Oxoadipate + CoA + NAD+ <=> Glutaryl-CoA + CO2 + NADH + H+ (R01933, EC 1.2.1.-). Catalysed by dihydrolipoyl dehydrogenase: DLD (104056088); 2-oxoglutarate dehydrogenase E2 component (dihydrolipoamide succinyltransferase): DLST; 2-oxoadipate dehydrogenase E1 component: DHTKD1.
(7) New starting compound: Enzyme N6-(dihydrolipoyl)lysine => Enzyme N6-(lipoyl)lysine. Enzyme N6-(dihydrolipoyl)lysine + NAD+ <=> Enzyme N6-(lipoyl)lysine + NADH + H+ (R07618, EC 1.8.1.4). Catalysed by dihydrolipoyl dehydrogenase: DLD.
(8) From the product of step 6: Glutaryl-CoA => Crotonoyl-CoA. Glutaryl-CoA + Electron-transferring flavoprotein <=> Crotonoyl-CoA + Reduced electron-transferring flavoprotein + CO2 (R02488, EC 1.3.8.6). Catalysed by glutaryl-CoA dehydrogenase: GCDH (104065393).
(9) Crotonoyl-CoA => (S)-3-Hydroxybutanoyl-CoA. (S)-3-Hydroxybutanoyl-CoA <=> Crotonoyl-CoA + H2O (R03026, EC 4.2.1.17). Catalysed by enoyl-CoA hydratase: ECHS1 (104060052); enoyl-CoA hydratase / 3-hydroxyacyl-CoA dehydrogenase / 3,2-trans-enoyl-CoA isomerase: EHHADH (104066360); enoyl-CoA hydratase / long-chain 3-hydroxyacyl-CoA dehydrogenase: HADHA (104061801).
(10) (S)-3-Hydroxybutanoyl-CoA <=> Acetoacetyl-CoA. (S)-3-Hydroxybutanoyl-CoA + NAD+ <=> Acetoacetyl-CoA + NADH + H+ (R01975, EC 1.1.1.35). Catalysed by 3-hydroxyacyl-CoA dehydrogenase: HADH (104062884); enoyl-CoA hydratase / 3-hydroxyacyl-CoA dehydrogenase / 3,2-trans-enoyl-CoA isomerase: EHHADH.

## Further reactions
- Acetoacetyl-CoA => Acetyl-CoA. 2 Acetyl-CoA <=> CoA + Acetoacetyl-CoA (R00238, EC 2.3.1.9). Catalysed by acetyl-CoA C-acetyltransferase: ACAT1 (104055356), ACAT2 (104056461).
- L-Pipecolate => (S)-2,3,4,5-Tetrahydropyridine-2-carboxylate. L-Pipecolate + Oxygen <=> (S)-2,3,4,5-Tetrahydropyridine-2-carboxylate + Hydrogen peroxide (R02204, EC 1.5.3.7). Catalysed by sarcosine oxidase / L-pipecolate oxidase: PIPOX (104058728).
- Protein lysine => Procollagen 5-hydroxy-L-lysine. Protein lysine + 2-Oxoglutarate + Oxygen <=> Procollagen 5-hydroxy-L-lysine + Succinate + CO2 (R03376, EC 1.14.11.4). Catalysed by procollagen-lysine,2-oxoglutarate 5-dioxygenase 1: PLOD1 (104060603); procollagen-lysine,2-oxoglutarate 5-dioxygenase 2: PLOD2 (104065106).
- Procollagen 5-hydroxy-L-lysine => 5-(D-Galactosyloxy)-L-lysine-procollagen. UDP-alpha-D-galactose + Procollagen 5-hydroxy-L-lysine <=> UDP + 5-(D-Galactosyloxy)-L-lysine-procollagen (R03380, EC 2.4.1.50). Catalysed by collagen beta-1,O-galactosyltransferase: COLGALT2 (104058571), COLGALT1 (104059947).
- L-Hydroxylysine => 5-Phosphooxy-L-lysine. GTP + L-Hydroxylysine <=> GDP + 5-Phosphooxy-L-lysine (R03378, EC 2.7.1.81). Catalysed by hydroxylysine kinase: HYKK (104056908).
- 5-Phosphooxy-L-lysine => L-2-Aminoadipate 6-semialdehyde. 5-Phosphooxy-L-lysine + H2O <=> L-2-Aminoadipate 6-semialdehyde + Ammonia + Orthophosphate (R10270, EC 4.2.3.134). Catalysed by 5-phosphonooxy-L-lysine phospho-lyase: PHYKPL (104059243).
- Protein lysine => Protein N6-methyl-L-lysine. Protein lysine + S-Adenosyl-L-methionine <=> Protein N6-methyl-L-lysine + S-Adenosyl-L-homocysteine (R03875, EC 2.1.1.354, 2.1.1.355, 2.1.1.356, 2.1.1.357, 2.1.1.359, 2.1.1.360, 2.1.1.361, 2.1.1.364, 2.1.1.367, 2.1.1.370, 2.1.1.371, 2.1.1.60). Catalysed by [histone H3]-lysine9 N-methyltransferase (ecotropic virus integration site 1 protein): MECOM (104062508); [histone H3]-lysine4 N-trimethyltransferase ASH1L: ASH1L (104057090); [histone H3]-lysine4 N-trimethyltransferase MLL1: KMT2A (104068899); [histone H3]-lysine4 N-trimethyltransferase MLL2: KMT2D (104055021); [histone H3]-lysine4 N-trimethyltransferase MLL3: KMT2C (104057025); [histone H3]-lysine4 N-trimethyltransferase MLL5: KMT2E (104056073); [histone H3]-lysine9 N-trimethyltransferase SUV39H: WAS (104059191), SUV39H2 (104066427), SUV39H1 (128849730); [histone H3]-lysine9 N-trimethyltransferase EHMT: EHMT1 (104055878), EHMT2 (128849623); [histone H3]-lysine4 N-trimethyltransferase SETD1: SETD1B (104058823); [histone H3]-lysine36 N-trimethyltransferase: SETD2 (104055045); [histone H3]-lysine36 N-dimethyltransferase NSD2: NSD2 (104060248); [histone H3]-lysine4 N-dimethyltransferase / [histone H3]-lysine27 N-dimethyltransferase: NSD3 (104068523); [histone H3]-lysine4/36 N-trimethyltransferase SMYD: SMYD1 (104054917), SMYD2 (104058057), SMYD3 (104058181); [histone H3]-lysine79 N-trimethyltransferase: DOT1L (104060963); [histone H4]-lysine20 N-methyltransferase SETD8: KMT5A (104068460); [histone H3]-lysine27 N-trimethyltransferase EZH2: EZH2 (104065929); [histone H3]-lysine4 N-methyltransferase: SETD7 (104066446); [histone H3]-lysine9 N-trimethyltransferase PRDM2: 104060569, PRDM2 (104060611); [histone H3]-lysine36 N-dimethyltransferase SETMAR: 104063625; [histone H3]-lysine36 N-dimethyltransferase NSD1: NSD1 (104065597); [histone H3]-lysine27 N-trimethyltransferase EZH1: EZH1 (104054392); [histone H3]-lysine9 N-trimethyltransferase SETDB2: SETDB2 (104066150); calmodulin-lysine N-methyltransferase: CAMKMT (104058000); [histone H4]-lysine20 N-methyltransferase PRDM6: PRDM6 (104061037); [histone H3]-lysine9 N-methyltransferase: PRDM16 (104059840).
- Protein N6-methyl-L-lysine => Protein N6,N6-dimethyl-L-lysine. S-Adenosyl-L-methionine + Protein N6-methyl-L-lysine <=> S-Adenosyl-L-homocysteine + Protein N6,N6-dimethyl-L-lysine (R04866, EC 2.1.1.354, 2.1.1.355, 2.1.1.356, 2.1.1.357, 2.1.1.359, 2.1.1.360, 2.1.1.362, 2.1.1.370, 2.1.1.371, 2.1.1.60). Catalysed by [histone H3]-lysine4 N-trimethyltransferase ASH1L: ASH1L; [histone H3]-lysine4 N-trimethyltransferase MLL1: KMT2A; [histone H3]-lysine4 N-trimethyltransferase MLL2: KMT2D; [histone H3]-lysine4 N-trimethyltransferase MLL3: KMT2C; [histone H3]-lysine4 N-trimethyltransferase MLL5: KMT2E; [histone H3]-lysine9 N-trimethyltransferase SUV39H: WAS, SUV39H2, SUV39H1; [histone H3]-lysine9 N-trimethyltransferase EHMT: EHMT1, EHMT2; [histone H3]-lysine4 N-trimethyltransferase SETD1: SETD1B; [histone H3]-lysine36 N-trimethyltransferase: SETD2; [histone H3]-lysine36 N-dimethyltransferase NSD2: NSD2; [histone H3]-lysine4 N-dimethyltransferase / [histone H3]-lysine27 N-dimethyltransferase: NSD3; [histone H3]-lysine4/36 N-trimethyltransferase SMYD: SMYD1, SMYD2, SMYD3; [histone H3]-lysine79 N-trimethyltransferase: DOT1L; [histone H4]-N-methyl-L-lysine20 N-methyltransferase: KMT5B (104068926); [histone H3]-lysine27 N-trimethyltransferase EZH2: EZH2; [histone H3]-lysine9 N-trimethyltransferase PRDM2: 104060569, PRDM2; [histone H3]-lysine36 N-dimethyltransferase SETMAR: 104063625; [histone H3]-lysine36 N-dimethyltransferase NSD1: NSD1; [histone H3]-lysine27 N-trimethyltransferase EZH1: EZH1; [histone H3]-lysine9 N-trimethyltransferase SETDB2: SETDB2; calmodulin-lysine N-methyltransferase: CAMKMT.
- Protein N6,N6-dimethyl-L-lysine => Protein N6,N6,N6-trimethyl-L-lysine. S-Adenosyl-L-methionine + Protein N6,N6-dimethyl-L-lysine <=> S-Adenosyl-L-homocysteine + Protein N6,N6,N6-trimethyl-L-lysine (R04867, EC 2.1.1.354, 2.1.1.355, 2.1.1.356, 2.1.1.359, 2.1.1.360, 2.1.1.366, 2.1.1.60). Catalysed by [histone H3]-lysine4 N-trimethyltransferase ASH1L: ASH1L; [histone H3]-lysine4 N-trimethyltransferase MLL1: KMT2A; [histone H3]-lysine4 N-trimethyltransferase MLL2: KMT2D; [histone H3]-lysine4 N-trimethyltransferase MLL3: KMT2C; [histone H3]-lysine4 N-trimethyltransferase MLL5: KMT2E; [histone H3]-lysine9 N-trimethyltransferase SUV39H: WAS, SUV39H2, SUV39H1; [histone H3]-lysine9 N-trimethyltransferase EHMT: EHMT1, EHMT2; [histone H3]-N6,N6-dimethyl-lysine9 N-methyltransferase: SETDB1 (104066027); [histone H3]-lysine4 N-trimethyltransferase SETD1: SETD1B; [histone H3]-lysine36 N-trimethyltransferase: SETD2; [histone H3]-lysine36 N-dimethyltransferase NSD2: NSD2; [histone H3]-lysine4 N-dimethyltransferase / [histone H3]-lysine27 N-dimethyltransferase: NSD3; [histone H3]-lysine4/36 N-trimethyltransferase SMYD: SMYD1, SMYD2, SMYD3; [histone H3]-lysine79 N-trimethyltransferase: DOT1L; [histone H3]-lysine27 N-trimethyltransferase EZH2: EZH2; [histone H3]-lysine9 N-trimethyltransferase PRDM2: 104060569, PRDM2; [histone H3]-lysine36 N-dimethyltransferase NSD1: NSD1; [histone H3]-lysine27 N-trimethyltransferase EZH1: EZH1; [histone H3]-lysine9 N-trimethyltransferase SETDB2: SETDB2; calmodulin-lysine N-methyltransferase: CAMKMT.
- N6,N6,N6-Trimethyl-L-lysine => (3S)-3-Hydroxy-N6,N6,N6-trimethyl-L-lysine. N6,N6,N6-Trimethyl-L-lysine + 2-Oxoglutarate + Oxygen <=> (3S)-3-Hydroxy-N6,N6,N6-trimethyl-L-lysine + Succinate + CO2 (R03451, EC 1.14.11.8). Catalysed by trimethyllysine dioxygenase: TMLHE (104060481).
- 4-Trimethylammoniobutanal => 4-Trimethylammoniobutanoate. 4-Trimethylammoniobutanal + NAD+ + H2O <=> 4-Trimethylammoniobutanoate + NADH + H+ (R03283, EC 1.2.1.3, 1.2.1.47). Catalysed by aldehyde dehydrogenase (NAD+): ALDH3A2 (104057160), ALDH2 (104058808); aldehyde dehydrogenase family 9 member A1: ALDH9A1 (104058350); aldehyde dehydrogenase family 7 member A1: ALDH7A1.
- 4-Trimethylammoniobutanoate => Carnitine. 4-Trimethylammoniobutanoate + 2-Oxoglutarate + Oxygen <=> Carnitine + Succinate + CO2 (R02397, EC 1.14.11.1). Catalysed by gamma-butyrobetaine dioxygenase: BBOX1 (104054711).
